Base excision repair - Paracoccus liaowanqingii
KEGG pathway plia03410
Organism: Paracoccus liaowanqingii (Prokaryotes > Bacteria > Alphaproteobacteria > Paracoccus)
Genes are placed on KEGG's reference pathway by orthology. The organism may not use every step.
Only part of this genome's gene assignments is listed here.
Class: Genetic Information Processing > Replication and repair

Genes:
* E4191_00365: exodeoxyribonuclease III [K01142; EC 3.1.11.2]
* xth (E4191_04320): exodeoxyribonuclease III [K01142; EC 3.1.11.2]
* E4191_02055: DNA-3-methyladenine glycosylase I [K01246; EC 3.2.2.20]
* E4191_13855: DNA-3-methyladenine glycosylase 2 family protein [K01247; EC 3.2.2.21]
* ligA (E4191_10345): NAD-dependent DNA ligase LigA [K01972; EC 6.5.1.2]
* polA (E4191_13600): DNA polymerase I [K02335; EC 2.7.7.7]
* E4191_01615: A/G-specific adenine glycosylase [K03575; EC 3.2.2.31]
* E4191_06915: uracil-DNA glycosylase [K03648; EC 3.2.2.27]
* E4191_17685: DNA-3-methyladenine glycosylase [K03652; EC 3.2.2.21]
* recJ (E4191_13490): single-stranded-DNA-specific exonuclease RecJ [K07462; EC 3.1.-.-]
* mutM (E4191_15815): bifunctional DNA-formamidopyrimidine glycosylase/DNA-(apurinic or apyrimidinic site) lyase [K10563; EC 3.2.2.23, 4.2.99.18]
* nth (E4191_08170): endonuclease III [K10773; EC 3.2.2.-, 4.2.99.18]
* E4191_00085: UdgX family uracil-DNA binding protein [K21929; EC 3.2.2.27]
* E4191_14260: uracil-DNA glycosylase [K21929; EC 3.2.2.27]
